β-alanine biosynthesis II

Organism: Arabidopsis thaliana
Source: AraCyc 15.0
This pathway was predicted computationally in this organism.

Reactions in order:
1. coenzyme A + propanoate + ATP => propanoyl-CoA + diphosphate + AMP (EC 6.2.1.17; PROPIONATE--COA-LIGASE-RXN)
   no enzyme is linked to this step in the database
2. propanoyl-CoA + an oxidized electron-transfer flavoprotein + H+ => acryloyl-CoA + a reduced electron-transfer flavoprotein (EC 1.3.8; PROPCOASYN-RXN)
   no enzyme is linked to this step in the database
3. acryloyl-CoA + H2O <=> 3-hydroxypropanoyl-CoA (EC 4.2.1.116; RXN-6383)
   no enzyme is linked to this step in the database
4. 3-hydroxypropanoyl-CoA + H2O => H+ + 3-hydroxypropanoate + coenzyme A (EC 3.1.2.4; RXN-6384)
   no enzyme is linked to this step in the database
5. 3-hydroxypropanoate + NAD+ => 3-oxopropanoate + NADH + H+ (EC 1.1.1.59; 3-HYDROXYPROPIONATE-DEHYDROGENASE-RXN)
   no enzyme is linked to this step in the database
6. 3-oxopropanoate + L-alanine => β-alanine + pyruvate (EC 2.6.1.18; 2.6.1.18-RXN)
   enzyme: β-alanine aminotransferase, encoded by AT3G08860.1; evidence: author statement, PMID 19413687

Genes (5): PYD4, AAE1, AAE11, AAE7, AT3G06460

Identifier: PWY-3941
Synonyms: β-alanine biosynthesis from proprionate
Pathway class: β Alanine Biosynthesis
Evidence: computational

Summary:
Supporting evidence for this pathway in Arabidopsis thaliana col: This pathway is on the list of Ubiquitous Plant Pathways, which includes pathways that are thought to be present in all or most land plants. 

Summary from MetaCyc:

General Background

The existence of a biosynthetic pathway from propionate leading to the formation of β-alanine has been shown to exist in bacteria and plants [PMID 13905315]. In several plants, the synthesis of β-alanine from propionate has been shown by radiotracer ([14C]-propionate) experiments [PMID 13905315]. The exact intermediate steps of the biosynthesis are uncertain and almost no enzyme information is available for this pathway at the time of this review.
